Organism: Paenibacillus macerans. Proteins placed by automatic annotation (unreviewed entries).

Sub-pathway: acetyl-CoA from acetate
Step 1 of 2: acetate kinase (EC 2.7.2.1). Genes: ackA (DJ90_3237, A0A090ZDS1), ackA (DJ90_907, A0A091A2M3)
  acetate + ATP = acetyl phosphate + ADP [RHEA:11352]

Pathway: acetyl-CoA biosynthesis (metabolic intermediate biosynthesis) in Paenibacillus macerans.
